Acetyl-CoA biosynthesis in Nocardia mexicana

Class: Metabolic intermediate biosynthesis. Proteins placed by automatic annotation (unreviewed entries).

Sub-pathway: acetyl-CoA from acetate
Step 1 of 2: acetate kinase (EC 2.7.2.1). Genes: ackA (DFR68_1106, A0A370GSC6)
  acetate + ATP = acetyl phosphate + ADP [RHEA:11352]
Step 2 of 2: phosphate acetyltransferase (EC 2.3.1.8). Genes: DFR68_1107 (A0A370GXJ8)
  acetyl-CoA + phosphate = acetyl phosphate + CoA [RHEA:19521]
